L-phenylalanine biosynthesis in Haloechinothrix alba

Class: Amino-acid biosynthesis. Proteins placed by automatic annotation (unreviewed entries).

Sub-pathway: phenylpyruvate from prephenate
Step 1 of 1: prephenate dehydratase (EC 4.2.1.51). Genes: SAMN06265360_101274 (A0A238V358)
  prephenate + H(+) = 3-phenylpyruvate + CO2 + H2O [RHEA:21648]
